Pathway: Lipoarabinomannan (LAM) biosynthesis - Mycobacterium paraterrae
KEGG pathway mpaa00571
Organism: Mycobacterium paraterrae (Prokaryotes > Bacteria > Actinomycetota > Mycobacterium)
Genes are placed on KEGG's reference pathway by orthology. The organism may not use every step.
Class: Metabolism > Glycan biosynthesis and metabolism

## Reactions
  Tetraacylated phosphatidyl-myo-inositol dimannoside => Tetraacylated phosphatidyl-myo-inositol trimannoside. GDP-D-mannose + Tetraacylated phosphatidyl-myo-inositol dimannoside <=> GDP + Tetraacylated phosphatidyl-myo-inositol trimannoside (R11995, EC 2.4.1.-). Catalysed by alpha-1,6-mannosyltransferase: MKK62_09935.
  beta-D-Mannosylphosphodecaprenol + Triacylated phosphatidyl-myo-inositol tetramannoside => Triacylated phosphatidyl-myo-inositol pentamannoside. beta-D-Mannosylphosphodecaprenol + Triacylated phosphatidyl-myo-inositol tetramannoside <=> Decaprenol phosphate + Triacylated phosphatidyl-myo-inositol pentamannoside (R11997, EC 2.4.1.-). Catalysed by alpha-1,2-mannosyltransferase: MKK62_06065.
  beta-D-Mannosylphosphodecaprenol + Tetraacylated phosphatidyl-myo-inositol tetramannoside => Tetraacylated phosphatidyl-myo-inositol pentamannoside. beta-D-Mannosylphosphodecaprenol + Tetraacylated phosphatidyl-myo-inositol tetramannoside <=> Decaprenol phosphate + Tetraacylated phosphatidyl-myo-inositol pentamannoside (R11998, EC 2.4.1.-). Catalysed by alpha-1,2-mannosyltransferase: MKK62_06065.
  GDP-D-mannose + 1-Phosphatidyl-D-myo-inositol => Phosphatidyl-myo-inositol monomannoside. GDP-D-mannose + 1-Phosphatidyl-D-myo-inositol <=> GDP + Phosphatidyl-myo-inositol monomannoside (R12038, EC 2.4.1.345). Catalysed by phosphatidyl-myo-inositol alpha-mannosyltransferase: MKK62_14785.
  Phosphatidyl-myo-inositol monomannoside => Triacylated phosphatidyl-myo-inositol monomannoside. Acyl-CoA + Phosphatidyl-myo-inositol monomannoside <=> CoA + Triacylated phosphatidyl-myo-inositol monomannoside (R12039, EC 2.3.1.265). Catalysed by phosphatidylinositol dimannoside acyltransferase: MKK62_14790.
  Triacylated phosphatidyl-myo-inositol monomannoside => Triacylated phosphatidyl-myo-inositol dimannoside. GDP-D-mannose + Triacylated phosphatidyl-myo-inositol monomannoside <=> GDP + Triacylated phosphatidyl-myo-inositol dimannoside (R12041, EC 2.4.1.346). Catalysed by phosphatidyl-myo-inositol dimannoside synthase: MKK62_10475.
  Triacylated phosphatidyl-myo-inositol dimannoside => Triacylated phosphatidyl-myo-inositol trimannoside. GDP-D-mannose + Triacylated phosphatidyl-myo-inositol dimannoside <=> GDP + Triacylated phosphatidyl-myo-inositol trimannoside (R11994, EC 2.4.1.-). Catalysed by alpha-1,6-mannosyltransferase: MKK62_09935.
  Phosphatidyl-myo-inositol monomannoside => Phosphatidyl-myo-inositol dimannoside. GDP-D-mannose + Phosphatidyl-myo-inositol monomannoside <=> GDP + Phosphatidyl-myo-inositol dimannoside (R12040, EC 2.4.1.346). Catalysed by phosphatidyl-myo-inositol dimannoside synthase: MKK62_10475.
  Phosphatidyl-myo-inositol dimannoside => Triacylated phosphatidyl-myo-inositol dimannoside. Acyl-CoA + Phosphatidyl-myo-inositol dimannoside <=> CoA + Triacylated phosphatidyl-myo-inositol dimannoside (R12042, EC 2.3.1.265). Catalysed by phosphatidylinositol dimannoside acyltransferase: MKK62_14790.

## Other genes on the map
  MKK62_11505: glycosyltransferase family 39 protein [K14340; EC 2.4.1.-]
  MKK62_12760: glycosyltransferase family 39 protein [K14340; EC 2.4.1.-]
  MKK62_10555: alpha-(1->6)-mannopyranosyltransferase A [K14337; EC 2.4.1.-]
  mptB (MKK62_13840): polyprenol phosphomannose-dependent alpha 1,6 mannosyltransferase MptB [K14339; EC 2.4.1.-]
  MKK62_10525: glycosyltransferase 87 family protein [K13671; EC 2.4.1.-]
  MKK62_00510: arabinosyltransferase domain-containing protein [K11387; EC 2.4.2.-]
  MKK62_00440: hypothetical protein [K13687; EC 2.4.2.-]
  aftC (MKK62_14995): arabinofuranan 3-O-arabinosyltransferase [K16647; EC 2.4.2.47]
  MKK62_23000: DUF3367 domain-containing protein [K16648; EC 2.4.2.-]
  MKK62_08440: hypothetical protein [K23176]
